Dimethylallyl diphosphate biosynthesis in Pseudokineococcus lusitanus

Class: Isoprenoid biosynthesis. Proteins placed by automatic annotation (unreviewed entries).

Sub-pathway: dimethylallyl diphosphate from (2E)-4-hydroxy-3-methylbutenyl diphosphate
Step 1 of 1: 4-hydroxy-3-methylbut-2-enyl diphosphate reductase (EC 1.17.7.4). Genes: ispH (EDC03_1571, A0A3N1HN93)
  isopentenyl diphosphate + 2 oxidized [2Fe-2S]-[ferredoxin] + H2O = (2E)-4-hydroxy-3-methylbut-2-enyl diphosphate + 2 reduced [2Fe-2S]-[ferredoxin] + 2 H(+) [RHEA:24488]
  dimethylallyl diphosphate + 2 oxidized [2Fe-2S]-[ferredoxin] + H2O = (2E)-4-hydroxy-3-methylbut-2-enyl diphosphate + 2 reduced [2Fe-2S]-[ferredoxin] + 2 H(+) [RHEA:24825]
